Organism: Nocardia aurantia. Proteins placed by automatic annotation (unreviewed entries).

Sub-pathway: D-glyceraldehyde 3-phosphate and beta-D-fructose 6-phosphate from D-ribose 5-phosphate and D-xylulose 5-phosphate (non-oxidative stage)
Step 2 of 3: transaldolase (EC 2.2.1.2). Genes: tal_1 (NRB56_47200, A0A7K0DTP3), tal_2 (NRB56_74220, A0A7K0E1Q5)
  D-sedoheptulose 7-phosphate + D-glyceraldehyde 3-phosphate = D-erythrose 4-phosphate + beta-D-fructose 6-phosphate [RHEA:17053]

Sub-pathway: D-ribulose 5-phosphate from D-glucose 6-phosphate (oxidative stage)
Step 1 of 3: glucose-6-phosphate dehydrogenase (NADP(+)) (EC 1.1.1.49); glucose-6-phosphate dehydrogenase [NAD(P)(+)] (EC 1.1.1.363). Genes: zwf (NRB56_13680, A0A7K0DJC6), zwf2 (NRB56_47190, A0A7K0DTN5)
  D-glucose 6-phosphate + NADP(+) = 6-phospho-D-glucono-1,5-lactone + NADPH + H(+) [RHEA:15841]
Step 2 of 3: 6-phosphogluconolactonase (EC 3.1.1.31). Genes: pgl_1 (NRB56_47170, A0A7K0DU69)
  6-phospho-D-glucono-1,5-lactone + H2O = 6-phospho-D-gluconate + H(+) [RHEA:12556]
Step 3 of 3: phosphogluconate dehydrogenase (NADP(+)-dependent, decarboxylating) (EC 1.1.1.44). Genes: gndA (NRB56_16380, A0A7K0DKA1), gnd (NRB56_74240, A0A7K0E159)
  6-phospho-D-gluconate + NADP(+) = D-ribulose 5-phosphate + CO2 + NADPH [RHEA:10116]

Pathway: pentose phosphate pathway (carbohydrate degradation) in Nocardia aurantia.
